L-valine biosynthesis in Gracilibacillus dipsosauri

Class: Amino-acid biosynthesis. Proteins placed by automatic annotation (unreviewed entries).

Sub-pathway: L-valine from pyruvate
Step 1 of 4: acetolactate synthase (EC 2.2.1.6). Genes: ilvB (DLJ74_14330, A0A317KY21), DLJ74_11520 (A0A317KZQ0), ilvB (DLJ74_11515, A0A317KZR2)
  2 pyruvate + H(+) = (2S)-2-acetolactate + CO2 [RHEA:25249]
Step 2 of 4: ketol-acid reductoisomerase (NADP(+)) (EC 1.1.1.86); ketol-acid reductoisomerase [NAD(P)(+)] (EC 1.1.1.383). Genes: ilvC (DLJ74_11525, A0A317L0B1)
  (2R)-2,3-dihydroxy-3-methylbutanoate + NADP(+) = (2S)-2-acetolactate + NADPH + H(+) [RHEA:22068]
  (2R,3R)-2,3-dihydroxy-3-methylpentanoate + NADP(+) = (S)-2-ethyl-2-hydroxy-3-oxobutanoate + NADPH + H(+) [RHEA:13493]
Step 3 of 4: dihydroxy-acid dehydratase (EC 4.2.1.9). Genes: ilvD (DLJ74_12910, A0A317KWX6), ilvD (DLJ74_10185, A0A317KZ27)
  (2R,3R)-2,3-dihydroxy-3-methylpentanoate = (S)-3-methyl-2-oxopentanoate + H2O [RHEA:27694]
  (2R)-2,3-dihydroxy-3-methylbutanoate = 3-methyl-2-oxobutanoate + H2O [RHEA:24809]
Step 4 of 4: branched-chain-amino-acid transaminase (EC 2.6.1.42). Genes: DLJ74_09950 (A0A317L1J6)
  L-isoleucine + 2-oxoglutarate = (S)-3-methyl-2-oxopentanoate + L-glutamate [RHEA:24801]
  L-valine + 2-oxoglutarate = 3-methyl-2-oxobutanoate + L-glutamate [RHEA:24813]
  L-leucine + 2-oxoglutarate = 4-methyl-2-oxopentanoate + L-glutamate [RHEA:18321]
